Pathway: Alanine, aspartate and glutamate metabolism - Candidatus Megaera endosymbiont of Mesostigma viride
KEGG pathway menm00250
Organism: Candidatus Megaera endosymbiont of Mesostigma viride (Prokaryotes > Bacteria > Alphaproteobacteria > Megaera)
Genes are placed on KEGG's reference pathway by orthology. The organism may not use every step.
Class: Metabolism > Amino acid metabolism

[Reactions]
- L-Glutamate <=> Ammonia + 2-Oxoglutarate. L-Glutamate + NAD+ + H2O <=> 2-Oxoglutarate + Ammonia + NADH + H+ (R00243, EC 1.4.1.2). Catalysed by glutamate dehydrogenase: LF888_02280.
- L-Glutamate => L-Glutamine. ATP + L-Glutamate + Ammonia <=> ADP + Orthophosphate + L-Glutamine (R00253, EC 6.3.1.2). Catalysed by glutamine synthetase: LF888_02420, LF888_04275, LF888_04775.
- L-Glutamine => D-Glucosamine 6-phosphate. L-Glutamine + D-Fructose 6-phosphate <=> L-Glutamate + D-Glucosamine 6-phosphate (R00768, EC 2.6.1.16). Catalysed by glutamine---fructose-6-phosphate transaminase (isomerizing): glmS (LF888_04435).
- (S)-1-Pyrroline-5-carboxylate <=> L-Glutamate. (S)-1-Pyrroline-5-carboxylate + NAD+ + 2 H2O <=> L-Glutamate + NADH + H+ (R00707, EC 1.2.1.88). Catalysed by RHH-type transcriptional regulator, proline utilization regulon repressor / proline dehydrogenase / delta 1-pyrroline-5-carboxylate dehydrogenase: putA (LF888_04755).
- (S)-1-Pyrroline-5-carboxylate <=> L-Glutamate. (S)-1-Pyrroline-5-carboxylate + NADP+ + 2 H2O <=> L-Glutamate + NADPH + H+ (R00708, EC 1.2.1.88). Catalysed by RHH-type transcriptional regulator, proline utilization regulon repressor / proline dehydrogenase / delta 1-pyrroline-5-carboxylate dehydrogenase: putA.
- L-Aspartate <=> Oxaloacetate. L-Aspartate + 2-Oxoglutarate <=> Oxaloacetate + L-Glutamate (R00355, EC 2.6.1.1). Catalysed by aspartate aminotransferase: LF888_00090.
- N-(L-Arginino)succinate => Fumarate. N-(L-Arginino)succinate <=> Fumarate + L-Arginine (R01086, EC 4.3.2.1). Catalysed by argininosuccinate lyase: LF888_01225.
